Citric Acid Cycle in Flavobacterium fontis DSM 25660
Subsystem of EMBL GEMs Flavobacterium fontis DSM 25660, a genome-scale metabolic model of Flavobacterium fontis DSM 25660. It holds 8 reactions and 11 genes.
The model file names no subsystems; reactions are grouped by the subsystem or pathway that their identifiers have in BiGG, VMH, KEGG or MetaCyc, so a group may be only a fragment of its pathway.

reaction | equation | compartment | EC | gene rule | PMID
AKGDb: Oxoglutarate dehydrogenase (dihydrolipoamide S-succinyltransferase) | CoA + S Succinyldihydrolipoamide => Succinyl-CoA + Dihydrolipoamide | cytosol | 2.3.1.61 | WP_073360794.1 or WP_083544922.1 | -
SUCOAS: Succinyl-CoA synthetase (ADP-forming) | ATP + CoA + Succinate <=> ADP + Phosphate + Succinyl-CoA | cytosol | 6.2.1.5 | WP_073362278.1 and WP_073364866.1 | -
FUM: Fumarase | Fumarate + H2O <=> L-Malate | cytosol | 4.2.1.2 | WP_073360415.1 | -
MDH: Malate dehydrogenase | L-Malate + NAD+ <=> H+ + NADH + Oxaloacetate | cytosol | 1.1.1.37 | WP_073363719.1 | -
CS: Citrate synthase | Acetyl-CoA + H2O + Oxaloacetate => Citrate + CoA + H+ | cytosol | 2.3.3.3 | WP_073361261.1 | -
ACONT: Aconitase | Citrate <=> Isocitrate | cytosol | 4.2.1.3 | WP_073363352.1 | -
ICDHyr: Isocitrate dehydrogenase (NADP) | Isocitrate + NADP+ <=> 2-Oxoglutarate + CO2 + NADPH | cytosol | 1.1.1.42 | WP_073364892.1 | -
OXGDC: 2 oxoglutarate decarboxylase | 2-Oxoglutarate + H+ => CO2 + Succinic semialdehyde | cytosol | 4.1.1.71 | WP_073360791.1 or WP_073364656.1 | -

Genes: WP_073363352.1, WP_073360794.1, WP_083544922.1, WP_073361261.1, WP_073360415.1, WP_073364892.1, WP_073363719.1, WP_073360791.1, WP_073364656.1, WP_073362278.1, WP_073364866.1